EMBL GEMs Streptococcus himalayensis HTS2: Membrane Lipid Metabolism
Organism: Streptococcus himalayensis HTS2
7 reactions and 8 genes.
The model file names no subsystems; reactions are grouped by the subsystem or pathway that their identifiers have in BiGG, VMH, KEGG or MetaCyc, so a group may be only a fragment of its pathway.

1. Acetyl-CoA C-acetyltransferase, EC 2.3.1.9
   2 Acetyl-CoA <=> Acetoacetyl-CoA + CoA  (cytosol)

2. Acetyl-CoA carboxylase, EC 6.4.1.2
   Acetyl-CoA + ATP + Bicarbonate => ADP + H+ + Malonyl-CoA + Phosphate  (cytosol)
   Genes: WP_068989214.1 and WP_068989217.1 and WP_068989220.1 and WP_068989227.1

3. Malonyl-CoA-ACP transacylase, EC 2.3.1.86
   Acyl carrier protein + Malonyl-CoA <=> CoA + Malonyl-[acyl-carrier protein]  (cytosol)
   Genes: WP_068989235.1 or (WP_068989235.1 and WP_068989243.1)

4. Beta-ketoacyl-ACP synthase, EC 2.3.1.86
   Acetyl-ACP + H+ + Malonyl-[acyl-carrier protein] => Acyl carrier protein + Acetoacetyl-ACP + CO2  (cytosol)
   Genes: WP_068989228.1 or WP_068994088.1

5. Acetyl-CoA ACP transacylase, EC 2.3.1.86
   Acyl carrier protein + Acetyl-CoA <=> Acetyl-ACP + CoA  (cytosol)
   Genes: WP_068994088.1 or (WP_068989243.1 and WP_068994088.1)

6. Beta-ketoacyl-ACP synthase (2), EC 2.3.1.180
   Acetyl-CoA + H+ + Malonyl-[acyl-carrier protein] => Acetoacetyl-ACP + CO2 + CoA  (cytosol)
   Genes: WP_068994088.1

7. Malonyl-ACP decarboxylase, EC 4.1.1.87
   H+ + Malonyl-[acyl-carrier protein] => Acetyl-ACP + CO2  (cytosol)
   Genes: WP_068994088.1